Protein translocation > nucleus > nucleocytoplasmic transport > cargo receptor activities > export karyopherin (XPO3/XPOT)
Triticum aestivum, MapMan bin assignment (PLAZA 5.0)

Identifier: 23.5.1.2.11
Parent bin: Protein translocation > nucleus > nucleocytoplasmic transport > cargo receptor activities

Genes assigned to this bin (3):
- LOC123044232 (exportin-T)
- LOC123052111 (exportin-T)
- LOC123187968 (exportin-T)
